A KEGG organism pathway
Organism: Sclerotinia sclerotiorum (Eukaryotes > Fungi > Ascomycetes > Leotiomycetes)
The steps and any description are KEGG's general ones. This genome's genes are matched to them by orthology.

Reaction sequence 1 (genes listed for only part of it):
Step 1: GTP => 2,5-Diamino-6-(5-phospho-D-ribosylamino)pyrimidin-4(3H)-one. GTP + 4 H2O <=> Formate + 2,5-Diamino-6-(5-phospho-D-ribosylamino)pyrimidin-4(3H)-one + 2 Orthophosphate (R00425, EC 3.5.4.25). Catalysed by GTP cyclohydrolase II: SS1G_01061.
Step 2: 2,5-Diamino-6-(5-phospho-D-ribosylamino)pyrimidin-4(3H)-one => 2,5-Diamino-6-(5-phospho-D-ribitylamino)pyrimidin-4(3H)-one. 2,5-Diamino-6-(5-phospho-D-ribosylamino)pyrimidin-4(3H)-one + NADH + H+ <=> 2,5-Diamino-6-(5-phospho-D-ribitylamino)pyrimidin-4(3H)-one + NAD+ (R09375, EC 1.1.1.302). Catalysed by 2,5-diamino-6-(ribosylamino)-4(3H)-pyrimidinone 5'-phosphate reductase: SS1G_14134. Alternatively: 2,5-Diamino-6-(5-phospho-D-ribosylamino)pyrimidin-4(3H)-one + NADPH + H+ <=> 2,5-Diamino-6-(5-phospho-D-ribitylamino)pyrimidin-4(3H)-one + NADP+ (R09376, EC 1.1.1.302). Catalysed by 2,5-diamino-6-(ribosylamino)-4(3H)-pyrimidinone 5'-phosphate reductase: SS1G_14134.
Step 3: 2,5-Diamino-6-(5-phospho-D-ribitylamino)pyrimidin-4(3H)-one => 5-Amino-6-(5'-phospho-D-ribitylamino)uracil. Reaction R09377. No gene is listed for this step.
Step 4: 5-Amino-6-(5'-phospho-D-ribitylamino)uracil => 5-Amino-6-(1-D-ribitylamino)uracil. Reaction R07280. No gene is listed for this step.
Step 5: New starting compound: D-Ribulose 5-phosphate => L-3,4-Dihydroxybutan-2-one 4-phosphate. D-Ribulose 5-phosphate <=> L-3,4-Dihydroxybutan-2-one 4-phosphate + Formate (R07281, EC 4.1.99.12). Catalysed by 3,4-dihydroxy 2-butanone 4-phosphate synthase: SS1G_11372.
Step 6: 5-Amino-6-(1-D-ribitylamino)uracil + L-3,4-Dihydroxybutan-2-one 4-phosphate => 6,7-Dimethyl-8-(D-ribityl)lumazine. 5-Amino-6-(1-D-ribitylamino)uracil + L-3,4-Dihydroxybutan-2-one 4-phosphate <=> 6,7-Dimethyl-8-(D-ribityl)lumazine + 2 H2O + Orthophosphate (R04457, EC 2.5.1.78). Catalysed by 6,7-dimethyl-8-ribityllumazine synthase: SS1G_04679.
Step 7: 6,7-Dimethyl-8-(D-ribityl)lumazine => Riboflavin. 2 6,7-Dimethyl-8-(D-ribityl)lumazine <=> Riboflavin + 5-Amino-6-(1-D-ribitylamino)uracil (R00066, EC 2.5.1.9). Catalysed by riboflavin synthase: SS1G_01234.
Step 8: Riboflavin => FMN. ATP + Riboflavin <=> ADP + FMN (R00549, EC 2.7.1.26). Catalysed by riboflavin kinase: SS1G_02295.
Step 9: FMN => FAD. ATP + FMN <=> Diphosphate + FAD (R00161, EC 2.7.7.2). Catalysed by FAD synthetase: SS1G_08324.

Further reactions:
  FMN => Riboflavin. FMN + H2O <=> Riboflavin + Orthophosphate (R00548, EC 3.1.3.2). Catalysed by acid phosphatase: SS1G_03900, SS1G_06333, SS1G_06967, SS1G_07022, SS1G_07639; low molecular weight phosphotyrosine protein phosphatase: SS1G_04959.
  Dimethylallyl diphosphate => Dimethylallyl phosphate. Dimethylallyl diphosphate + H2O <=> Dimethylallyl phosphate + Orthophosphate (R12896, EC 3.6.1.-). Catalysed by ADP-ribose diphosphatase: SS1G_03418.

Compounds on the reference map, across all species:
FAD; GTP; FMN; D-Ribulose 5-phosphate; Dimethylallyl diphosphate; Riboflavin; Ribitol; Reduced riboflavin; 5-Amino-6-(5'-phosphoribosylamino)uracil; 2,5-Diamino-6-(5-phospho-D-ribosylamino)pyrimidin-4(3H)-one; FADH2; Prenol; Lumichrome; Reduced FMN; Dimethylbenzimidazole; 6,7-Dimethyl-8-(D-ribityl)lumazine; 5-Amino-6-(5'-phospho-D-ribitylamino)uracil; 5-Amino-6-(1-D-ribitylamino)uracil; 7-Hydroxy-6-methyl-8-ribityllumazine; L-3,4-Dihydroxybutan-2-one 4-phosphate; 2-Amino-5-formylamino-6-(5-phospho-D-ribosylamino)pyrimidin-4(3H)-one; 2,5-Diamino-6-(5-phospho-D-ribitylamino)pyrimidin-4(3H)-one; Dimethylallyl phosphate; Prenylated FMNH2

This pathway is Riboflavin metabolism - Sclerotinia sclerotiorum.
KEGG pathway ssl00740
Class: Metabolism > Metabolism of cofactors and vitamins

Related pathways:
  Pentose phosphate pathway; Pentose and glucuronate interconversions; Purine metabolism; Porphyrin metabolism; Terpenoid backbone biosynthesis
